A KEGG organism pathway
Organism: Colletotrichum lupini (Eukaryotes > Fungi > Ascomycetes > Sordariomycetes)
The steps and any description are KEGG's general ones. This genome's genes are matched to them by orthology.
Only part of this genome's gene assignments is listed here.

## Genes
CLUP02_08161: MCM2/3/5 family protein [K02209; EC 5.6.2.3]
CLUP02_05241: MCM2/3/5 family protein [K02210; EC 5.6.2.3]
CLUP02_05747: MCM2/3/5 family protein [K02212; EC 5.6.2.3]
CLUP02_03431: DNA polymerase [K02320; EC 2.7.7.7]
CLUP02_06516: DNA polymerase family B [K02324; EC 2.7.7.7]
CLUP02_10766: DNA polymerase alpha/epsilon subunit B [K02325; EC 2.7.7.7]
CLUP02_08338: DNA polymerase family B [K02327; EC 2.7.7.7]
CLUP02_10177: MCM2/3/5 family protein [K02540; EC 5.6.2.3]
CLUP02_14859: MCM2/3/5 family protein [K02541; EC 5.6.2.3]
CLUP02_15480: MCM2/3/5 family protein [K02542; EC 5.6.2.3]
CLUP02_06434: eukaryotic and archaeal DNA primase small subunit [K02684; EC 2.7.7.102]
CLUP02_10670: replication factor-a protein 1 [K07466]
CLUP02_16408: DNA replication factor Dna2 [K10742; EC 5.6.2.3, 3.1.-.-]
CLUP02_01288: ribonuclease HII [K10743; EC 3.1.26.4]
CLUP02_03625: DNA ligase I [K10747; EC 6.5.1.1, 6.5.1.6, 6.5.1.7]
CLUP02_08097: replication factor C [K10755]

This pathway is DNA replication - Colletotrichum lupini.
KEGG pathway clup03030
Class: Genetic Information Processing > Replication and repair

A complex network of interacting proteins and enzymes is required for DNA replication. Generally, DNA replication follows a multistep enzymatic pathway. At the DNA replication fork, a DNA helicase (DnaB or MCM complex) precedes the DNA synthetic machinery and unwinds the duplex parental DNA in cooperation with the SSB or RPA. On the leading strand, replication occurs continuously in a 5 to 3 direction, whereas on the lagging strand, DNA replication occurs discontinuously by synthesis and joining of short Okazaki fragments. In prokaryotes, the leading strand replication apparatus consists of a DNA polymerase (pol III core), a sliding clamp (beta), and a clamp loader (gamma delta complex). The DNA primase (DnaG) is needed to form RNA primers. Normally, during replication of the lagging-strand DNA template, an RNA primer is removed either by an RNase H or by the 5 to 3 exonuclease activity of DNA pol I, and the DNA ligase joins the Okazaki fragments. In eukaryotes, three DNA polymerases (alpha, delta, and epsilon) have been identified. DNA primase forms a permanent complex with DNA polymerase alpha. PCNA and RFC function as a clamp and a clamp loader. FEN 1 and RNase H1 remove the RNA from the Okazaki fragments and DNA ligase I joins the DNA.
